One subsystem of EMBL GEMs Leptospira broomii serovar Hurstbridge str 5399, a genome-scale metabolic model of Leptospira broomii serovar Hurstbridge str 5399: 62 reactions and 45 genes.
The model file names no subsystems; reactions are grouped by the subsystem or pathway that their identifiers have in BiGG, VMH, KEGG or MetaCyc, so a group may be only a fragment of its pathway.

1. 3-hydroxycinnamate hydroxylase, EC 1.14.13.127
   3-hydroxycinnamic acid + H+ + NADH + O2 => 2,3-dihydroxicinnamic acid + H2O + NAD+  (cytosol)
   Genes: WP_010569155.1

2. 2,3-dihydroxycinnamate 1,2-dioxygenase, EC 1.13.11.16
   2,3-dihydroxicinnamic acid + O2 => H+ + 2-hydroxy-6-ketononatrienedioate  (cytosol)

3. 2-hydroxy-6-ketononotrienedioate hydrolase, EC 3.7.1.14
   H2O + 2-hydroxy-6-ketononatrienedioate => Fumarate + H+ + 2-Oxopent-4-enoate  (cytosol)
   Genes: WP_084695299.1

4. 2-oxopent-4-enoate hydratase, EC 4.2.1.80
   H2O + 2-Oxopent-4-enoate => 4-Hydroxy-2-oxopentanoate  (cytosol)
   Genes: WP_010569156.1

5. 4-hydroxy-2-oxopentanoate aldolase, EC 4.1.3.39
   4-Hydroxy-2-oxopentanoate => Acetaldehyde + Pyruvate  (cytosol)
   Genes: WP_010569158.1

6. Aldehyde dehydrogenase (acetaldehyde, NAD), EC 1.2.1.5
   Acetaldehyde + H2O + NAD+ => Acetate + 2 H+ + NADH  (cytosol)
   Genes: WP_020987685.1

7. 3-(3-hydroxy-phenyl)propionate hydroxylase, EC 1.14.13.127
   3-(3-hydroxy-phenyl)propionate + H+ + NADH + O2 => 3-(2,3-Dihydroxyphenyl)propanoate + H2O + NAD+  (cytosol)
   Genes: WP_010569155.1

8. 2,3-dihydroxypheylpropionate 1,2-dioxygenase, EC 1.13.11.16
   3-(2,3-Dihydroxyphenyl)propanoate + O2 => H+ + 2-Hydroxy-6-oxonona-2,4-diene-1,9-dioate  (cytosol)

9. 2-hydroxy-6-ketonona-2,4-dienedioic acid hydrolase, EC 3.7.1.14
   H2O + 2-Hydroxy-6-oxonona-2,4-diene-1,9-dioate => H+ + 2-Oxopent-4-enoate + Succinate  (cytosol)
   Genes: WP_084695299.1

10. Arabinose-5-phosphate isomerase, EC 5.3.1.13
   D-Ribulose 5-phosphate <=> D-Arabinose 5-phosphate  (cytosol)
   Genes: WP_010571492.1

11. Acetate-CoA ligase (ADP-forming), EC 6.2.1.13
   ATP + CoA + Propionate (n-C3:0) => ADP + Phosphate + Propanoyl-CoA  (cytosol)
   Genes: WP_010571438.1

12. Pyruvate synthase
   2-Oxobutanoate + CoA + Ferredoxin (oxidized form 4:2) <=> CO2 + H+ + Propanoyl-CoA + Ferredoxin (reduced form 4:2)  (cytosol)

13. Butyraldehyde:ferredoxin oxidoreductase
   Butanal + H2O + Ferredoxin (oxidized form 4:2) <=> Butyrate (n-C4:0) + 3 H+ + Ferredoxin (reduced form 4:2)  (cytosol)

14. 3-methyl-2-oxopentanoate dehydrogenase (ferredoxin)
   (S)-3-Methyl-2-oxopentanoate + CoA + Ferredoxin (oxidized form 4:2) <=> CO2 + H+ + 2-Methylbutanoyl-CoA + Ferredoxin (reduced form 4:2)  (cytosol)

15. N-Acetylneuraminate lyase, EC 4.1.3.3
   N-Acetylneuraminate => N-Acetyl-D-mannosamine + Pyruvate  (cytosol)

16. N-acetyl-D-mannosamine kinase, EC 2.7.1.60
   N-Acetyl-D-mannosamine + ATP => N-Acetyl-D-mannosamine 6-phosphate + ADP + H+  (cytosol)
   Genes: WP_010569709.1

17. N-acetylmannosamine 6-phosphate epimerase, EC 5.1.3.9
   N-Acetyl-D-mannosamine 6-phosphate <=> N-Acetyl-D-glucosamine 6-phosphate  (cytosol)

18. Alcohol dehydrogenase (methanol), EC 1.1.1.244
   Methanol + NAD+ <=> Formaldehyde + H+ + NADH  (cytosol)
   Genes: WP_010569316.1

19. Alcohol dehydrogenase (glycerol), EC 1.1.1.72
   D-Glyceraldehyde + H+ + NADH <=> Glycerol + NAD+  (cytosol)
   Genes: WP_010569316.1

20. Glycerol kinase, EC 2.7.1.30
   ATP + Glycerol => ADP + Glycerol 3-phosphate + H+  (cytosol)
   Genes: WP_010569873.1 or WP_010570690.1

21. Glycerol-3-phosphate dehydrogenase (NADP), EC 1.1.1.94
   Glycerol 3-phosphate + NADP+ <=> Dihydroxyacetone phosphate + H+ + NADPH  (cytosol)
   Genes: WP_010570807.1 or WP_020987514.1

22. Alcohol dehydrogenase (butanol), EC 1.1.1, 1.1.1.-
   NAD+ + Butanol <=> Butanal + H+ + NADH  (cytosol)
   Genes: WP_010569316.1

23. Aldehyde dehydrogenase (butanal, NAD)
   Butanal + H2O + NAD+ => Butyrate (n-C4:0) + 2 H+ + NADH  (cytosol)
   Genes: WP_020987685.1

24. L-fucose isomerase, EC 5.3.1.3
   D Arabinose <=> D-Ribulose  (cytosol)
   Genes: WP_010569849.1

25. L-arabinose isomerase, EC 5.3.1.4
   L-Arabinose <=> L-Ribulose  (cytosol)

26. L-ribulokinase (L-ribulose), EC 2.7.1.16
   ATP + L-Ribulose => ADP + H+ + L-Ribulose 5-phosphate  (cytosol)
   Genes: WP_010570810.1

27. L-ribulose-phosphate 4-epimerase, EC 5.1.3.4
   L-Ribulose 5-phosphate <=> D-Xylulose 5-phosphate  (cytosol)
   Genes: WP_010569167.1

28. 3,5-cyclic-nucleotide phosphodiesterase
   H2O + Cyclic diguanosine monophosphate => H+ + 5-Phosphoguanylyl(3->5)guanosine  (cytosol)
   Genes: WP_010569096.1 or WP_010569506.1 or WP_010569693.1 or WP_010570178.1 or WP_010570594.1 or WP_010570696.1 or WP_010570923.1

29. D(-)-tartrate dehydratase, EC 4.2.1.81
   D-tartrate => H2O + Oxaloacetate  (cytosol)
   Genes: WP_010571739.1

30. Formyl-CoA Transferase, EC 2.8.3.16
   Formyl-CoA + Oxalate <=> Formate + Oxalyl-CoA  (cytosol)
   Genes: WP_010570674.1

31. Fructose-1-phosphate kinase, EC 2.7.1.56
   ATP + D-Fructose 1-phosphate => ADP + D-Fructose 1,6-bisphosphate + H+  (cytosol)

32. A-galactosidase (melibiose), EC 3.2.1.22
   H2O + Melibiose => D-Galactose + D-Glucose  (cytosol)
   Genes: WP_040911501.1

33. Galactokinase, EC 2.7.1.6
   ATP + D-Galactose <=> ADP + Alpha-D-Galactose 1-phosphate + H+  (cytosol)
   Genes: WP_010570931.1

34. UDPglucose--hexose-1-phosphate uridylyltransferase, EC 2.7.7.12
   Alpha-D-Galactose 1-phosphate + UDPglucose <=> D-Glucose 1-phosphate + UDPgalactose  (cytosol)

35. UDPglucose 4-epimerase, EC 5.1.3.2
   UDPglucose <=> UDPgalactose  (cytosol)
   Genes: WP_010569344.1 or WP_010569380.1 or WP_010571222.1 or WP_040911307.1

36. Xylose isomerase, EC 5.3.1.5
   D-Glucose <=> D-Fructose  (cytosol)

37. B-galactosidase, EC 3.2.1.23
   H2O + Lactose => D-Galactose + D-Glucose  (cytosol)
   Genes: WP_010571501.1

38. Lactaldehyde dehydrogenase, EC 1.2.1.22
   H2O + L-Lactaldehyde + NAD+ => 2 H+ + L-Lactate + NADH  (cytosol)
   Genes: WP_020987685.1

39. Lacaldehyde reductase (S-propane-1,2-diol forming), EC 1.1.1.77
   H+ + L-Lactaldehyde + NADH <=> (S)-Propane-1,2-diol + NAD+  (cytosol)
   Genes: WP_020987685.1

40. Methylmalonyl-CoA mutase
   Succinyl-CoA => (S)-Methylmalonyl-CoA  (cytosol)
   Genes: WP_010568479.1

41. Methylmalonyl-CoA decarboxylase, EC 4.1.1.9
   H+ + (S)-Methylmalonyl-CoA => CO2 + Propanoyl-CoA  (cytosol)

42. Methylmalonyl-CoA epimerase, EC 5.1.99.1
   (R)-Methylmalonyl-CoA <=> (S)-Methylmalonyl-CoA  (cytosol)
   Genes: WP_010570674.1

43. Methylmalonyl-CoA mutase, EC 5.4.99.2
   Succinyl-CoA => (R)-Methylmalonyl-CoA  (cytosol)
   Genes: WP_010568479.1 or (WP_010568479.1 and WP_010568480.1)

44. Phosphoglycolate phosphatase, EC 3.1.3.18
   2-Phosphoglycolate + H2O => Glycolate + Phosphate  (cytosol)
   Genes: WP_010570276.1 or WP_010570867.1

45. Phosphomannomutase, EC 5.4.2.8
   D-Mannose 1-phosphate <=> D-Mannose 6-phosphate  (cytosol)
   Genes: WP_010569843.1 or WP_010571065.1

46. Mannose-6-phosphate isomerase, EC 5.3.1.8
   D-Mannose 6-phosphate <=> D-Fructose 6-phosphate  (cytosol)
   Genes: WP_010570335.1 or WP_010570897.1 or WP_010570925.1

47. Phosphopentomutase, EC 5.4.2, 5.4.2.2, 5.4.2.7
   Alpha-D-Ribose 1-phosphate <=> Alpha-D-Ribose 5-phosphate  (cytosol)
   Genes: WP_020987640.1

48. Phosphopentomutase 2 (deoxyribose), EC 5.4.2.7
   2-Deoxy-D-ribose 1-phosphate <=> 2-Deoxy-D-ribose 5-phosphate  (cytosol)
   Genes: WP_020987640.1

49. Sucrose hydrolyzing enzyme, EC 3.2.1.48
   H2O + Sucrose => D-Fructose + D-Glucose  (cytosol)
   Genes: WP_040911732.1

50. Trehalose-6-phosphate hydrolase, EC 3.2.1.93
   H2O + Alpha,alpha'-Trehalose 6-phosphate => D-Glucose 6-phosphate + D-Glucose  (cytosol)
   Genes: WP_040911732.1

51. Tartronate semialdehyde reductase, EC 1.1.1.60
   2-Hydroxy-3-oxopropanoate + H+ + NADH <=> (R)-Glycerate + NAD+  (cytosol)
   Genes: WP_010569930.1

52. Xylose isomerase, EC 5.3.1.5
   D-Xylose <=> D-Xylulose  (cytosol)

53. Xylulokinase, EC 2.7.1.17
   ATP + D-Xylulose => ADP + H+ + D-Xylulose 5-phosphate  (cytosol)
   Genes: WP_010570810.1

54. Amylomaltase (maltotriose), EC 2.4.1.25
   Maltose + Maltotriose => D-Glucose + Maltotetraose  (cytosol)
   Genes: WP_010568405.1

55. Amylomaltase (maltotetraose), EC 2.4.1.25
   Maltose + Maltotetraose => D-Glucose + Maltopentaose  (cytosol)
   Genes: WP_010568405.1

56. Amylomaltase (maltopentaose), EC 2.4.1.25
   Maltose + Maltopentaose => D-Glucose + Maltohexaose  (cytosol)
   Genes: WP_010568405.1

57. Amylomaltase (maltohexaose), EC 2.4.1.25
   Maltose + Maltohexaose => D-Glucose + Maltoheptaose  (cytosol)
   Genes: WP_010568405.1

58. Maltodextrin glucosidase (maltoheptaose), EC 3.2.1.20
   H2O + Maltoheptaose => D-Glucose + Maltohexaose  (cytosol)
   Genes: WP_040911732.1

59. Maltodextrin glucosidase (maltohexaose), EC 3.2.1.20
   H2O + Maltohexaose => D-Glucose + Maltopentaose  (cytosol)
   Genes: WP_040911732.1

60. Maltodextrin glucosidase (maltopentaose), EC 3.2.1.74
   H2O + Maltopentaose => D-Glucose + Maltotetraose  (cytosol)
   Genes: WP_040911732.1

61. Maltodextrin glucosidase (maltotetraose)
   H2O + Maltotetraose => D-Glucose + Maltotriose  (cytosol)
   Genes: WP_040911732.1

62. Maltodextrin glucosidase (maltotriose), EC 3.2.1.20
   H2O + Maltotriose => D-Glucose + Maltose  (cytosol)
   Genes: WP_040911732.1

Subsystem: Alternate Carbon Metabolism